Phosphatidylethanolamine biosynthesis in Corticimicrobacter populi

Class: Phospholipid metabolism. Proteins placed by automatic annotation (unreviewed entries).

Sub-pathway: phosphatidylethanolamine from CDP-diacylglycerol
Step 2 of 2: phosphatidylserine decarboxylase (EC 4.1.1.65). Genes: psd (DD235_14550, A0A2V1JWV1)
  a 1,2-diacyl-sn-glycero-3-phospho-L-serine + H(+) = a 1,2-diacyl-sn-glycero-3-phosphoethanolamine + CO2 [RHEA:20828]
